# Lipid metabolism > phytosterol biosynthesis > phytosterol homeostasis

Organism: Spirodela polyrhiza
Source: MapMan bin assignment (PLAZA 5.0)

Lipid metabolism > phytosterol biosynthesis > phytosterol homeostasis > regulatory protein (HISE1) (1):
Spipo8G0022000

Identifier: 5.5.5
Parent bin: Lipid metabolism > phytosterol biosynthesis
Child terms with annotated genes: Lipid metabolism > phytosterol biosynthesis > phytosterol homeostasis > regulatory protein (HISE1) (1)
